Protoheme biosynthesis in Flammeovirga agarivorans

Class: Porphyrin-containing compound metabolism. Proteins placed by automatic annotation (unreviewed entries).

Sub-pathway: protoheme from protoporphyrin-IX
Step 1 of 1: protoporphyrin ferrochelatase (EC 4.98.1.1); coproporphyrin ferrochelatase (EC 4.99.1.9). Genes: hemH (HGP29_15760, A0A7X8XX32)
  heme b + 2 H(+) = protoporphyrin IX + Fe(2+) [RHEA:22584]
  Fe-coproporphyrin III + 2 H(+) = coproporphyrin III + Fe(2+) [RHEA:49572]

Not placed at a step:
Member: coproporphyrinogen III oxidase (coproporphyrin-forming) (EC 1.3.3.15). Genes: hemG (HGP29_14415, A0A7X8SLL8)
  coproporphyrinogen III + 3 O2 = coproporphyrin III + 3 H2O2 [RHEA:43436]
